Peptidyl-diphthamide biosynthesis in Sphaeramia orbicularis

Class: Protein modification. Proteins placed by automatic annotation (unreviewed entries).

Member: diphthine--ammonia ligase (EC 6.3.1.14). Genes: dph6 (A0A673C4U5)
  diphthine-[translation elongation factor 2] + NH4(+) + ATP = diphthamide-[translation elongation factor 2] + AMP + diphosphate + H(+) [RHEA:19753]
Member: 2-(3-amino-3-carboxypropyl)histidine synthase (EC 2.5.1.108). Genes: dph1 (A0A672ZSN4)
  L-histidyl-[translation elongation factor 2] + S-adenosyl-L-methionine = 2-[(3S)-amino-3-carboxypropyl]-L-histidyl-[translation elongation factor 2] + S-methyl-5'-thioadenosine + H(+) [RHEA:36783]
Member: diphthine methyl ester synthase (EC 2.1.1.314). Genes: dph5 (A0A673B0B2), ENSSORG00005016788.1 (A0A673B151)
  2-[(3S)-amino-3-carboxypropyl]-L-histidyl-[translation elongation factor 2] + 4 S-adenosyl-L-methionine = diphthine methyl ester-[translation elongation factor 2] + 4 S-adenosyl-L-homocysteine + 3 H(+) [RHEA:42652]
Other members. Genes: dph2 (A0A673C864)
